Organism: Manihot esculenta
Source: MapMan bin assignment (MapMan store resource 540)

Genes assigned to this bin (1):
- manes.18g054600

MapMan bin: Protein homeostasis > ubiquitin-proteasome system > ubiquitin-fold protein conjugation > UFM conjugation > UFM-conjugation E2 protein
Identifier: 19.2.2.6.3
Parent bin: Protein homeostasis > ubiquitin-proteasome system > ubiquitin-fold protein conjugation > UFM conjugation
